A KEGG organism pathway
Organism: Gemmatirosa kalamazoonensis (Prokaryotes > Bacteria > Gemmatimonadota > Gemmatirosa)
Derived from the reference map by orthology, which does not show that the pathway is active here.

[Reaction sequence 1 (genes listed for only part of it)]
(1) L-Tryptophan => L-Formylkynurenine. L-Tryptophan + Oxygen <=> L-Formylkynurenine (R00678, EC 1.13.11.11). Catalysed by tryptophan 2,3-dioxygenase: J421_2895.
(2) L-Formylkynurenine => L-Kynurenine. L-Formylkynurenine + H2O <=> Formate + L-Kynurenine (R01959, EC 3.5.1.9). Catalysed by arylformamidase: J421_2894.
(3) L-Kynurenine => 3-Hydroxy-L-kynurenine. Reaction R01960. No gene is listed for this step.
(4) 3-Hydroxy-L-kynurenine => 3-Hydroxyanthranilate. 3-Hydroxy-L-kynurenine + H2O <=> 3-Hydroxyanthranilate + L-Alanine (R02668, EC 3.7.1.3). Catalysed by kynureninase: J421_4222.
(5) 3-Hydroxyanthranilate => 2-Amino-3-carboxymuconate semialdehyde. Reaction R02665. No gene is listed for this step.
(6) 2-Amino-3-carboxymuconate semialdehyde => 2-Aminomuconate semialdehyde. 2-Amino-3-carboxymuconate semialdehyde <=> 2-Aminomuconate semialdehyde + CO2 (R04323, EC 4.1.1.45). Catalysed by aminocarboxymuconate-semialdehyde decarboxylase: J421_1476.
(7) 2-Aminomuconate semialdehyde => 2-Aminomuconate. Reaction R03889. No gene is listed for this step.

[Further reactions]
  5-Hydroxy-L-tryptophan => Serotonin. 5-Hydroxy-L-tryptophan <=> Serotonin + CO2 (R02701, EC 4.1.1.28). Catalysed by aromatic-L-amino-acid/L-tryptophan decarboxylase: J421_0826, J421_5147, J421_5589, J421_6040.
  L-Tryptophan => Tryptamine. L-Tryptophan <=> Tryptamine + CO2 (R00685, EC 4.1.1.105, 4.1.1.28). Catalysed by aromatic-L-amino-acid/L-tryptophan decarboxylase: J421_0826, J421_5147, J421_5589, J421_6040.
  Indole-3-acetaldehyde => Indole-3-acetate. Indole-3-acetaldehyde + NAD+ + H2O <=> Indole-3-acetate + NADH + H+ (R02678, EC 1.2.1.3). Catalysed by aldehyde dehydrogenase (NAD+): J421_3024, J421_4056.
  (Indol-3-yl)acetamide => Indole-3-acetate. (Indol-3-yl)acetamide + H2O <=> Indole-3-acetate + Ammonia (R03096, EC 3.5.1.4). Catalysed by amidase: J421_1510, J421_2211, J421_2259, J421_6365.
  3-Indoleacetonitrile => Indole-3-acetate. 3-Indoleacetonitrile + 2 H2O <=> Indole-3-acetate + Ammonia (R03093, EC 3.5.5.1). Catalysed by nitrilase: J421_6352.
  L-Formylkynurenine => Formylanthranilate. L-Formylkynurenine + H2O <=> Formylanthranilate + L-Alanine (R03936, EC 3.7.1.3). Catalysed by kynureninase: J421_4222.
  Formylanthranilate => Anthranilate. Formylanthranilate + H2O <=> Formate + Anthranilate (R00988, EC 3.5.1.9). Catalysed by arylformamidase: J421_2894.
  L-Kynurenine => Anthranilate. L-Kynurenine + H2O <=> Anthranilate + L-Alanine (R00987, EC 3.7.1.3). Catalysed by kynureninase: J421_4222.
  2-Oxoadipate => Glutaryl-CoA. 2-Oxoadipate + CoA + NAD+ <=> Glutaryl-CoA + CO2 + NADH + H+ (R01933, EC 1.2.1.-). Catalysed by dihydrolipoyl dehydrogenase: J421_2383, J421_2662; 2-oxoglutarate dehydrogenase E2 component (dihydrolipoamide succinyltransferase): J421_2389.
  Glutaryl-CoA => Crotonoyl-CoA. Glutaryl-CoA + Electron-transferring flavoprotein <=> Crotonoyl-CoA + Reduced electron-transferring flavoprotein + CO2 (R02488, EC 1.3.8.6). Catalysed by glutaryl-CoA dehydrogenase: J421_3934.
  Crotonoyl-CoA => (S)-3-Hydroxybutanoyl-CoA. (S)-3-Hydroxybutanoyl-CoA <=> Crotonoyl-CoA + H2O (R03026, EC 4.2.1.17). Catalysed by 3-hydroxyacyl-CoA dehydrogenase / enoyl-CoA hydratase / 3-hydroxybutyryl-CoA epimerase: J421_4542.
  (S)-3-Hydroxybutanoyl-CoA => Acetoacetyl-CoA. (S)-3-Hydroxybutanoyl-CoA + NAD+ <=> Acetoacetyl-CoA + NADH + H+ (R01975, EC 1.1.1.35). Catalysed by 3-hydroxyacyl-CoA dehydrogenase / enoyl-CoA hydratase / 3-hydroxybutyryl-CoA epimerase: J421_4542.
  Acetoacetyl-CoA => Acetyl-CoA. 2 Acetyl-CoA <=> CoA + Acetoacetyl-CoA (R00238, EC 2.3.1.9). Catalysed by acetyl-CoA C-acetyltransferase: J421_3000.
  5-Hydroxy-N-formylkynurenine => 5-Hydroxykynurenine. 5-Hydroxy-N-formylkynurenine + H2O <=> 5-Hydroxykynurenine + Formate (R04911, EC 3.5.1.9). Catalysed by arylformamidase: J421_2894.
  5-Hydroxykynurenine => 5-Hydroxykynurenamine. 5-Hydroxykynurenamine + CO2 <=> 5-Hydroxykynurenine (R04909, EC 4.1.1.28). Catalysed by aromatic-L-amino-acid/L-tryptophan decarboxylase: J421_0826, J421_5147, J421_5589, J421_6040.
  5-Hydroxyindoleacetaldehyde => 5-Hydroxyindoleacetate. 5-Hydroxyindoleacetaldehyde + NAD+ + H2O <=> 5-Hydroxyindoleacetate + H+ + NADH (R04903, EC 1.2.1.3). Catalysed by aldehyde dehydrogenase (NAD+): J421_3024, J421_4056.

The pathway described above: Tryptophan metabolism - Gemmatirosa kalamazoonensis
KEGG pathway gba00380
Class: Metabolism > Amino acid metabolism
